Malonyl-CoA biosynthesis in Aspergillus nidulans

Class: Lipid metabolism. Proteins placed by automatic annotation (unreviewed entries).

Sub-pathway: malonyl-CoA from acetyl-CoA
Step 1 of 1: biotin carboxylase (EC 6.3.4.14); acetyl-CoA carboxylase (EC 6.4.1.2). Genes: accA (O60033)
  N(6)-biotinyl-L-lysyl-[protein] + hydrogencarbonate + ATP = N(6)-carboxybiotinyl-L-lysyl-[protein] + ADP + phosphate + H(+) [RHEA:13501]
  hydrogencarbonate + acetyl-CoA + ATP = malonyl-CoA + ADP + phosphate + H(+) [RHEA:11308]
